Pathway: Xylene degradation - Methylobacterium terrae
KEGG pathway mtea00622
Organism: Methylobacterium terrae (Prokaryotes > Bacteria > Alphaproteobacteria > Methylobacterium)
Derived from the reference map by orthology, which does not show that the pathway is active here.
Class: Metabolism > Xenobiotics biodegradation and metabolism

Benzoate degradation, benzoate => catechol / methylbenzoate => methylcatechol (module M00551, complete in this genome)
Step 1: Benzoate => (1R,6S)-1,6-Dihydroxycyclohexa-2,4-diene-1-carboxylate. Benzoate + NADH + H+ + Oxygen <=> (1R,6S)-1,6-Dihydroxycyclohexa-2,4-diene-1-carboxylate + NAD+ (R05621, EC 1.14.12.10). Catalysed by benzoate/toluate 1,2-dioxygenase subunit alpha: benA (DK419_08700); benzoate/toluate 1,2-dioxygenase subunit beta: benB (DK419_08705); benzoate/toluate 1,2-dioxygenase reductase component: DK419_08710.
Step 2: (1R,6S)-1,6-Dihydroxycyclohexa-2,4-diene-1-carboxylate => Catechol. (1R,6S)-1,6-Dihydroxycyclohexa-2,4-diene-1-carboxylate + NAD+ <=> Catechol + NADH + CO2 + H+ (R00813, EC 1.3.1.25). Catalysed by dihydroxycyclohexadiene carboxylate dehydrogenase: DK419_08715.
Step 3: New starting compound: Toluate => cis-1,2-Dihydroxy-4-methylcyclohexa-3,5-diene-1-carboxylate. Toluate + Oxygen + NADH + H+ <=> cis-1,2-Dihydroxy-4-methylcyclohexa-3,5-diene-1-carboxylate + NAD+ (R05290, EC 1.14.12.-). Catalysed by benzoate/toluate 1,2-dioxygenase subunit alpha: benA; benzoate/toluate 1,2-dioxygenase subunit beta: benB; benzoate/toluate 1,2-dioxygenase reductase component: DK419_08710.
Step 4: cis-1,2-Dihydroxy-4-methylcyclohexa-3,5-diene-1-carboxylate => 4-Methylcatechol. cis-1,2-Dihydroxy-4-methylcyclohexa-3,5-diene-1-carboxylate + NAD+ <=> 4-Methylcatechol + CO2 + NADH + H+ (R05292, EC 1.3.1.67). Catalysed by dihydroxycyclohexadiene carboxylate dehydrogenase: DK419_08715.
Step 5: New starting compound: o-Toluate => 1,2-Dihydroxy-6-methylcyclohexa-3,5-dienecarboxylate. o-Toluate + Oxygen + NADH + H+ <=> 1,2-Dihydroxy-6-methylcyclohexa-3,5-dienecarboxylate + NAD+ (R05428, EC 1.14.12.-). Catalysed by benzoate/toluate 1,2-dioxygenase subunit alpha: benA; benzoate/toluate 1,2-dioxygenase subunit beta: benB; benzoate/toluate 1,2-dioxygenase reductase component: DK419_08710.
Step 6: 1,2-Dihydroxy-6-methylcyclohexa-3,5-dienecarboxylate => 2,3-Dihydroxytoluene. 1,2-Dihydroxy-6-methylcyclohexa-3,5-dienecarboxylate + NAD+ <=> 2,3-Dihydroxytoluene + NADH + CO2 + H+ (R05314, EC 1.3.1.68). Catalysed by dihydroxycyclohexadiene carboxylate dehydrogenase: DK419_08715.
Step 7: New starting compound: m-Methylbenzoate => 1,6-Dihydroxy-5-methylcyclohexa-2,4-dienecarboxylate. m-Methylbenzoate + NADH + Oxygen + H+ <=> 1,6-Dihydroxy-5-methylcyclohexa-2,4-dienecarboxylate + NAD+ (R05665, EC 1.14.12.-). Catalysed by benzoate/toluate 1,2-dioxygenase subunit alpha: benA; benzoate/toluate 1,2-dioxygenase subunit beta: benB; benzoate/toluate 1,2-dioxygenase reductase component: DK419_08710.
Step 8: 1,6-Dihydroxy-5-methylcyclohexa-2,4-dienecarboxylate => 2,3-Dihydroxytoluene. 1,6-Dihydroxy-5-methylcyclohexa-2,4-dienecarboxylate + NAD+ <=> 2,3-Dihydroxytoluene + CO2 + NADH + H+ (R05309, EC 1.3.1.-). Catalysed by dihydroxycyclohexadiene carboxylate dehydrogenase: DK419_08715.

Further reactions
  4-Methylcatechol => 2-Hydroxy-5-methyl-cis,cis-muconic semialdehyde. 4-Methylcatechol + Oxygen <=> 2-Hydroxy-5-methyl-cis,cis-muconic semialdehyde (R05295, EC 1.13.11.2). Catalysed by catechol 2,3-dioxygenase: DK419_10140.
  2-Hydroxy-5-methyl-cis,cis-muconate <=> 2-Oxo-5-methyl-cis-muconate (R05389, EC 5.3.2.6). Catalysed by 4-oxalocrotonate tautomerase: DK419_22480.
  Toluate => cis-1,2-Dihydroxy-4-methylcyclohexa-3,5-diene-1-carboxylate. Toluate + Oxygen + NADPH + H+ <=> cis-1,2-Dihydroxy-4-methylcyclohexa-3,5-diene-1-carboxylate + NADP+ (R05291, EC 1.14.12.-). Catalysed by benzoate/toluate 1,2-dioxygenase subunit alpha: benA; benzoate/toluate 1,2-dioxygenase subunit beta: benB; benzoate/toluate 1,2-dioxygenase reductase component: DK419_08710.
  cis-1,2-Dihydroxy-4-methylcyclohexa-3,5-diene-1-carboxylate => 4-Methylcatechol. cis-1,2-Dihydroxy-4-methylcyclohexa-3,5-diene-1-carboxylate + NADP+ <=> 4-Methylcatechol + CO2 + NADPH + H+ (R05293, EC 1.3.1.67). Catalysed by dihydroxycyclohexadiene carboxylate dehydrogenase: DK419_08715.
  2,3-Dihydroxytoluene => 2-Hydroxy-6-keto-2,4-heptadienoate. 2,3-Dihydroxytoluene + Oxygen <=> 2-Hydroxy-6-keto-2,4-heptadienoate (R04089, EC 1.13.11.2). Catalysed by catechol 2,3-dioxygenase: DK419_10140.

Modules complete in this genome
  Benzoate degradation, benzoate => catechol / methylbenzoate => methylcatechol (M00551)
